L-methionine biosynthesis via de novo pathway in Megasphaera paucivorans

Class: Amino-acid biosynthesis. Proteins placed by automatic annotation (unreviewed entries).

Sub-pathway: L-homoserine from L-aspartate
Step 1 of 3: aspartate kinase (EC 2.7.2.4). Genes: SAMN05660299_01437 (A0A1G9VLJ1)
  L-aspartate + ATP = 4-phospho-L-aspartate + ADP [RHEA:23776]
Step 2 of 3: aspartate-semialdehyde dehydrogenase (EC 1.2.1.11). Genes: asd (SAMN05660299_00830, A0A1G9SZV5)
  L-aspartate 4-semialdehyde + phosphate + NADP(+) = 4-phospho-L-aspartate + NADPH + H(+) [RHEA:24284]
Step 3 of 3: homoserine dehydrogenase (EC 1.1.1.3). Genes: SAMN05660299_00958 (A0A1G9TJA9)
  L-homoserine + NADP(+) = L-aspartate 4-semialdehyde + NADPH + H(+) [RHEA:15761]

Sub-pathway: L-methionine from L-homocysteine (MetH route)
Step 1 of 1: methionine synthase (EC 2.1.1.13). Genes: SAMN05660299_01780 (A0A1G9X9W6)
  (6S)-5-methyl-5,6,7,8-tetrahydrofolate + L-homocysteine = (6S)-5,6,7,8-tetrahydrofolate + L-methionine [RHEA:11172]

Sub-pathway: O-acetyl-L-homoserine from L-homoserine
Step 1 of 1: homoserine O-acetyltransferase (EC 2.3.1.31). Genes: metAA (SAMN05660299_00879, A0A1G9T5T1)
  L-homoserine + acetyl-CoA = O-acetyl-L-homoserine + CoA [RHEA:13701]
